Organism: Rattus norvegicus (translated from human by orthology)
Evidence: text mining, prediction, high-throughput screens or automatic expansion of pathway diagrams; not curated as such by hand

Text-mined or predicted regulation:
1. Transcription factors without a cited paper, each regulates transcription of [this gene product]: A6JIQ4, A6K2T4, A6KIC0, Sp2, Tgif2 [ReMap, DoRothEA confidence D]; E2f4 [ENCODE-proximal, PAZAR, ReMap, DoRothEA confidence B]; Egr1 [ENCODE-proximal, PAZAR, DoRothEA confidence D]; Fos, Mitf [PAZAR, DoRothEA confidence D]

Target: Cep57
Identifier: B4F7A7
Protein name: Centrosomal protein of 57 kDa